Entner-Doudoroff pathway in Pseudorhizobium banfieldiae

Class: Carbohydrate metabolism. Proteins placed by automatic annotation (unreviewed entries).

Member: phosphogluconate dehydratase (EC 4.2.1.12). Genes: edd (NT26_0262, L0NB25)
  6-phospho-D-gluconate = 2-dehydro-3-deoxy-6-phospho-D-gluconate + H2O [RHEA:17277]
